Pathway: Nucleocytoplasmic transport - Coccidioides posadasii
KEGG pathway cpw03013
Organism: Coccidioides posadasii (Eukaryotes > Fungi > Ascomycetes > Eurotiomycetes)
Genes are placed on KEGG's reference pathway by orthology. The organism may not use every step.
Class: Genetic Information Processing > Translation

[Genes]
* CPC735_033460: RNA export mediator gle1, putative [K18723]
* CPC735_059730: ATP-dependent RNA helicase, putative [K18655; EC 5.6.2.7]
* CPC735_035040: poly(A)+ RNA export protein, putative [K14298]
* CPC735_049360: hypothetical protein [K14297]
* CPC735_039760: Leucine Rich Repeat family protein [K14319]
* CPC735_002900: Ubiquitin-conjugating enzyme E2, putative [K10577]
* CPC735_014130: hypothetical protein [K14303]
* CPC735_002150: transport protein SEC13, putative [K14004]
* CPC735_033110: hypothetical protein [K14301]
* CPC735_035410: Nup133 nucleoporin family protein [K14300]
* CPC735_022240: WD domain, G-beta repeat containing protein [K14299]
* CPC735_066540: hypothetical protein [K25129]
* CPC735_072470: hypothetical protein [K14306]
* CPC735_023680: hypothetical protein [K14307]
* CPC735_014370: Nucleoporin, putative [K14308]
* CPC735_016900: hypothetical protein [K14310]
* CPC735_032340: hypothetical protein [K14311]
* CPC735_021920: Non-repetitive/WGA-negative nucleoporin family protein [K14312]
* CPC735_061810: Nucleoporin interacting component family protein [K14309]
* CPC735_002650: hypothetical protein [K14315]
* CPC735_044780: hypothetical protein [K18725]
* CPC735_030680: hypothetical protein [K18724]
* CPC735_064990: hypothetical protein [K20724]
* CPC735_048080: Viral A-type inclusion protein repeat containing protein [K09291]
* CPC735_001240: Importin alpha subunit, putative [K15042]
* CPC735_010340: Importin-beta N-terminal domain containing protein [K14293]
* CPC735_010650: HEAT repeat containing protein [K18752]
* CPC735_021870: Importin-beta N-terminal domain containing protein [K15436]
* CPC735_050380: Importin-beta N-terminal domain containing protein [K20221]
* CPC735_003670: HEAT repeat containing protein [K20222]
* CPC735_073210: Importin-beta N-terminal domain containing protein [K20223]
* CPC735_058860: Importin-beta N-terminal domain containing protein [K20224]
* CPC735_072030: Importin-beta N-terminal domain containing protein [K25201]
* CPC735_035360: Exportin 1, putative [K14290]
* CPC735_013120: importin alpha re-exporter, putative [K18423]
* CPC735_071110: HEAT repeat containing protein [K14288]
* CPC735_042690: hypothetical protein [K14289]
* CPC735_013370: GTP-binding nuclear protein spi1, putative [K07936]
* CPC735_005790: elongation factor 1-alpha [K03231]
* CPC735_037400: hypothetical protein [K12882]
* CPC735_054730: Nuclear cap binding protein subunit 2, putative [K12883]
* CPC735_018200: 60S ribosomal export protein NMD3 [K07562]
* CPC735_072420: RNA-binding protein 8A, putative [K12876]
* CPC735_033200: mago nashi domain containing protein [K12877]
* CPC735_029420: Eukaryotic translation initiation factor, putative [K13025; EC 5.6.2.7]
* CPC735_000300: hypothetical protein [K14324]
* CPC735_022940: RNA recognition motif containing protein [K12881]
* CPC735_032290: RNA recognition motif containing protein [K12881]
* CPC735_032380: nonsense transcript regulator, putative [K14326; EC 5.6.2.5, 5.6.2.3]
* CPC735_065050: MIF4G domain containing protein [K14327]
* CPC735_022700: RNA recognition motif containing protein [K14328]
* CPC735_069890: TAP C-terminal domain containing protein [K14284]
* CPC735_019410: Nuclear transport factor 2 domain containing protein [K14285]
* CPC735_011980: ATP-dependent RNA helicase, putative [K12812; EC 5.6.2.7]
* CPC735_043450: PWI domain containing protein [K13171]
* CPC735_052640: hypothetical protein [K14294]
* CPC735_062420: hypothetical protein [K12878]
* CPC735_026450: hypothetical protein [K12879]
* CPC735_020330: hypothetical protein [K13174]
* CPC735_013400: WD domain, G-beta repeat containing protein [K12880]
